Photosynthesis > photophosphorylation > photosystem II > PS-II complex > oxygen-evolving center (OEC) extrinsic components > component OEC16/PsbQ
Spirodela polyrhiza, MapMan bin assignment (PLAZA 5.0)

Identifier: 1.1.1.2.2.3
Parent bin: Photosynthesis > photophosphorylation > photosystem II > PS-II complex > oxygen-evolving center (OEC) extrinsic components

Genes assigned to this bin (3):
- Spipo6G0007800
- Spipo7G0005800
- Spipo7G0011400
